Organism: Verticillium alfalfae VaMs.102. Proteins placed by automatic annotation (unreviewed entries).

Sub-pathway: S-methyl-5-thio-alpha-D-ribose 1-phosphate from S-methyl-5'-thioadenosine (phosphorylase route)
Step 1 of 1: S-methyl-5'-thioadenosine phosphorylase (EC 2.4.2.28). Genes: VDBG_07977 (C9SSV2)
  S-methyl-5'-thioadenosine + phosphate = 5-(methylsulfanyl)-alpha-D-ribose 1-phosphate + adenine [RHEA:11852]

Sub-pathway: L-methionine from S-methyl-5-thio-alpha-D-ribose 1-phosphate
Step 5 of 6: acireductone dioxygenase (Fe(2+)-requiring) (EC 1.13.11.54); acireductone dioxygenase (Ni(2+)-requiring) (EC 1.13.11.53). Genes: ADI1 (VDBG_06960, C9SR48)
  1,2-dihydroxy-5-(methylsulfanyl)pent-1-en-3-one + O2 = 4-methylsulfanyl-2-oxobutanoate + formate + 2 H(+) [RHEA:24504]
  1,2-dihydroxy-5-(methylsulfanyl)pent-1-en-3-one + O2 = 3-(methylsulfanyl)propanoate + CO + formate + 2 H(+) [RHEA:14161]

Pathway: L-methionine biosynthesis via salvage pathway (amino-acid biosynthesis) in Verticillium alfalfae VaMs.102.
